Biotin metabolism - Colwellia sp. PAMC 21821
KEGG pathway colw00780
Organism: Colwellia sp. PAMC 21821 (Prokaryotes > Bacteria > other Gammaproteobacteria > Colwellia)
Genes are placed on KEGG's reference pathway by orthology. The organism may not use every step.
Class: Metabolism > Metabolism of cofactors and vitamins

Biotin (vitamin H or vitamin B7) is the essential cofactor of biotin-dependent carboxylases, such as pyruvate carboxylase and acetyl-CoA carboxylase. Mammals cannot synthesize biotin, while in bacteria, fungi, and plants it is synthesized from pimelate thioester through different pathways. In E. coli and many organisms, pimelate thioester is derived from malonyl-ACP. The pathway starts with the methylation to malonyl-ACP methyl ester, followed by the fatty acid chain elongation cycle to form pimeloyl-ACP methyl ester, which is then demethylated to form pimeloyl-ACP. Pimeloyl-ACP is converted to biotin through the final four steps in the biotin bicyclic ring assembly, which are conserved among biotin-producing organisms. In B. subtilis, biotin is derived from pimeloyl-ACP formed by oxidative cleavage of long-chain acyl-ACPs. Some bacteria synthesize biotin from pimeloyl-CoA derived from pimelate. Biotin is covalently attached to biotin-dependent carboxylase by biotin protein ligase, also known as holocarboxylase synthase in mammals, to form an active holocarboxylase. After degradation of the biotinylated carboxylase into biocytin, it is further degraded by biotinidase to release free biotin, which is recycled in holocarboxylase synthesis. Biotin is catabolized by beta-oxidation of the valeric acid side chain or oxidation of sulfur in the heterocyclic ring.

Biotin biosynthesis, pimeloyl-ACP/CoA => biotin (module M00123, complete in this genome):
Step 1: Pimeloyl-[acyl-carrier protein] => 8-Amino-7-oxononanoate. Pimeloyl-[acyl-carrier protein] + L-Alanine <=> 8-Amino-7-oxononanoate + Acyl-carrier protein + CO2 (R10124, EC 2.3.1.47). Catalysed by 8-amino-7-oxononanoate synthase: A3Q33_18440.
Step 2: New starting compound: Pimeloyl-CoA => 8-Amino-7-oxononanoate. Pimeloyl-CoA + L-Alanine <=> 8-Amino-7-oxononanoate + CoA + CO2 (R03210, EC 2.3.1.47). Catalysed by 8-amino-7-oxononanoate synthase: A3Q33_18440.
Step 3: 8-Amino-7-oxononanoate => 7,8-Diaminononanoate. S-Adenosyl-L-methionine + 8-Amino-7-oxononanoate <=> S-Adenosyl-4-methylthio-2-oxobutanoate + 7,8-Diaminononanoate (R03231, EC 2.6.1.62). Catalysed by adenosylmethionine---8-amino-7-oxononanoate aminotransferase: A3Q33_18450.
Step 4: 7,8-Diaminononanoate => Dethiobiotin. ATP + 7,8-Diaminononanoate + CO2 <=> ADP + Orthophosphate + Dethiobiotin (R03182, EC 6.3.3.3). Catalysed by dethiobiotin synthetase: A3Q33_18430.
Step 5: Dethiobiotin => Biotin. Dethiobiotin + Sulfur donor + 2 S-Adenosyl-L-methionine + 2 e- + 2 H+ <=> Biotin + 2 L-Methionine + 2 5'-Deoxyadenosine (R01078, EC 2.8.1.6). Catalysed by biotin synthase: A3Q33_18445.

Pimeloyl-ACP biosynthesis, BioC-BioH pathway, malonyl-ACP => pimeloyl-ACP (module M00572, partly present):
Step 1: Malonyl-[acyl-carrier protein] => Malonyl-[acp] methyl ester. S-Adenosyl-L-methionine + Malonyl-[acyl-carrier protein] <=> S-Adenosyl-L-homocysteine + Malonyl-[acp] methyl ester (R09543, EC 2.1.1.197). Catalysed by malonyl-CoA O-methyltransferase: A3Q33_18435.
Step 2: Malonyl-[acp] methyl ester => 3-Ketoglutaryl-[acp] methyl ester. Malonyl-[acp] methyl ester + Malonyl-[acyl-carrier protein] <=> 3-Ketoglutaryl-[acp] methyl ester + CO2 + Acyl-carrier protein (R10115, EC 2.3.1.179, 2.3.1.41). Catalysed by 3-oxoacyl-[acyl-carrier-protein] synthase I: A3Q33_13035; 3-oxoacyl-[acyl-carrier-protein] synthase II: A3Q33_19120.
Step 3: 3-Ketoglutaryl-[acp] methyl ester => 3-Hydroxyglutaryl-[acp] methyl ester. 3-Ketoglutaryl-[acp] methyl ester + NADPH + H+ <=> 3-Hydroxyglutaryl-[acp] methyl ester + NADP+ (R10116, EC 1.1.1.100). Catalysed by 3-oxoacyl-[acyl-carrier protein] reductase: fabG (A3Q33_00080), A3Q33_02665, A3Q33_18625, fabG (A3Q33_19130), A3Q33_18710.
Step 4: 3-Hydroxyglutaryl-[acp] methyl ester => Enoylglutaryl-[acp] methyl ester. 3-Hydroxyglutaryl-[acp] methyl ester <=> Enoylglutaryl-[acp] methyl ester + H2O (R10117, EC 4.2.1.59). Catalysed by 3-hydroxyacyl-[acyl-carrier-protein] dehydratase: A3Q33_16130.
Step 5: Enoylglutaryl-[acp] methyl ester => Glutaryl-[acp] methyl ester. Reaction R10118. No gene is listed for this step.
Step 6: Glutaryl-[acp] methyl ester => 3-Ketopimeloyl-[acp] methyl ester. Glutaryl-[acp] methyl ester + Malonyl-[acyl-carrier protein] <=> 3-Ketopimeloyl-[acp] methyl ester + CO2 + Acyl-carrier protein (R10119, EC 2.3.1.179, 2.3.1.41). Catalysed by 3-oxoacyl-[acyl-carrier-protein] synthase I: A3Q33_13035; 3-oxoacyl-[acyl-carrier-protein] synthase II: A3Q33_19120.
Step 7: 3-Ketopimeloyl-[acp] methyl ester => 3-Hydroxypimeloyl-[acp] methyl ester. 3-Ketopimeloyl-[acp] methyl ester + NADPH + H+ <=> 3-Hydroxypimeloyl-[acp] methyl ester + NADP+ (R10120, EC 1.1.1.100). Catalysed by 3-oxoacyl-[acyl-carrier protein] reductase: fabG, A3Q33_02665, A3Q33_18625, A3Q33_18710.
Step 8: 3-Hydroxypimeloyl-[acp] methyl ester => Enoylpimeloyl-[acp] methyl ester. 3-Hydroxypimeloyl-[acp] methyl ester <=> Enoylpimeloyl-[acp] methyl ester + H2O (R10121, EC 4.2.1.59). Catalysed by 3-hydroxyacyl-[acyl-carrier-protein] dehydratase: A3Q33_16130.
Step 9: Enoylpimeloyl-[acp] methyl ester => Pimeloyl-[acyl-carrier protein] methyl ester. Reaction R10122. No gene is listed for this step.
Step 10: Pimeloyl-[acyl-carrier protein] methyl ester => Pimeloyl-[acyl-carrier protein]. Pimeloyl-[acyl-carrier protein] methyl ester + H2O <=> Pimeloyl-[acyl-carrier protein] + Methanol (R09725, EC 3.1.1.85). Catalysed by pimeloyl-[acyl-carrier protein] methyl ester esterase: A3Q33_08975.

Further reactions:
- 8-Amino-7-(carboxyamino)nonanoate => Dethiobiotin. 8-Amino-7-(carboxyamino)nonanoate + ATP <=> Dethiobiotin + ADP + Orthophosphate (R12934, EC 6.3.3.3). Catalysed by dethiobiotin synthetase: A3Q33_18430.
- Biotin => Biotinyl-5'-AMP. ATP + Biotin <=> Diphosphate + Biotinyl-5'-AMP (R01074, EC 6.3.4.15). Catalysed by BirA family transcriptional regulator, biotin operon repressor / biotin---[acetyl-CoA-carboxylase] ligase: A3Q33_07255.
- Biotinyl-5'-AMP => Holo-[carboxylase]. Biotinyl-5'-AMP + Apo-[carboxylase] <=> AMP + Holo-[carboxylase] (R05145, EC 6.3.4.15). Catalysed by BirA family transcriptional regulator, biotin operon repressor / biotin---[acetyl-CoA-carboxylase] ligase: A3Q33_07255.

Modules complete in this genome:
- Biotin biosynthesis, pimeloyl-ACP/CoA => biotin (M00123)
